Organism: Platysternon megacephalum. Proteins placed by automatic annotation (unreviewed entries).

Member: sphingomyelin phosphodiesterase (EC 3.1.4.12). Genes: DR999_PMT08052 (A0A4D9ENN3)
  a sphingomyelin + H2O = phosphocholine + an N-acylsphing-4-enine + H(+) [RHEA:19253]
  an N-(acyl)-sphingosylphosphocholine + H2O = an N-acyl-sphingoid base + phosphocholine + H(+) [RHEA:45300]
  1-O-octadecyl-sn-glycero-3-phosphocholine + H2O = 1-O-octadecyl-sn-glycerol + phosphocholine + H(+) [RHEA:39923]
  a sphingosylphosphocholine + H2O = a sphingoid base + phosphocholine + H(+) [RHEA:45296]
  1-hexadecanoyl-sn-glycero-3-phosphocholine + H2O = 1-hexadecanoyl-sn-glycerol + phosphocholine + H(+) [RHEA:41119]
  N-(hexadecanoyl)-sphing-4-enine-1-phosphocholine + H2O = N-hexadecanoylsphing-4-enine + phosphocholine + H(+) [RHEA:45644]
  N-(tetracosanoyl)-sphing-4-enine-1-phosphocholine + H2O = N-tetracosanoyl-sphing-4-enine + phosphocholine + H(+) [RHEA:45324]
  N-(15Z-tetracosenoyl)sphing-4-enine-1-phosphocholine + H2O = N-(15Z-tetracosenoyl)-sphing-4-enine + phosphocholine + H(+) [RHEA:45320]
Member: ceramidase (EC 3.5.1.23). Genes: DR999_PMT17015 (A0A4D9DX29), DR999_PMT02290 (A0A4D9EUS3), DR999_PMT00902 (A0A4D9EY76)
  an N-acylsphing-4-enine + H2O = sphing-4-enine + a fatty acid [RHEA:20856]
  N-(9Z-octadecenoyl)-sphing-4-enine + H2O = sphing-4-enine + (9Z)-octadecenoate [RHEA:41299]
  an N-acylsphinganine + H2O = sphinganine + a fatty acid [RHEA:33551]
Member. Genes: DR999_PMT16538 (A0A4D9DVA4), DR999_PMT16548 (A0A4D9DVB1), DR999_PMT14630 (A0A4D9E7E1), DR999_PMT10654 (A0A4D9EKC8), DR999_PMT03499 (A0A4D9ERP6), DR999_PMT01918 (A0A4D9F4W9)
  sphinganine + octadecanoyl-CoA = N-(octadecanoyl)-sphinganine + CoA + H(+) [RHEA:36547]
Member. Genes: DR999_PMT06509 (A0A4D9EIA5)
  N-(9Z-octadecenoyl)-sphing-4-enine + UDP-alpha-D-xylose = beta-D-xylosyl-(1<->1')-N-(9Z-octadecenoyl)-sphing-4-enine + UDP + H(+) [RHEA:70247]
  UDP-alpha-D-xylose + an N-acylsphing-4-enine = a beta-D-xylosyl-(1<->1')-N-acylsphing-4-enine + UDP + H(+) [RHEA:70243]

Pathway: sphingolipid metabolism (lipid metabolism) in Platysternon megacephalum.
